L-serine biosynthesis in Polyporus arcularius HHB13444

Class: Amino-acid biosynthesis. Proteins placed by automatic annotation (unreviewed entries).

Sub-pathway: L-serine from 3-phospho-D-glycerate
Step 2 of 3: phosphoserine transaminase (EC 2.6.1.52). Genes: K466DRAFT_582213 (A0A5C3PSF5)
  O-phospho-L-serine + 2-oxoglutarate = 3-phosphooxypyruvate + L-glutamate [RHEA:14329]
  4-(phosphooxy)-L-threonine + 2-oxoglutarate = (R)-3-hydroxy-2-oxo-4-phosphooxybutanoate + L-glutamate [RHEA:16573]
